DNA replication in Clostridium novyi NT

Class: Genetic information processing. Proteins placed by automatic annotation (unreviewed entries).

Member: ribonucleoside-diphosphate reductase (EC 1.17.4.1). Genes: NT01CX_2365 (A0Q1D6), nrdA (NT01CX_2366, A0Q1D7)
  a 2'-deoxyribonucleoside 5'-diphosphate + [thioredoxin]-disulfide + H2O = a ribonucleoside 5'-diphosphate + [thioredoxin]-dithiol [RHEA:23252]
